Organism: Petrotoga miotherma DSM 10691. Proteins placed by automatic annotation (unreviewed entries).

Sub-pathway: UDP from UMP (UMPK route)
Step 1 of 1: UMP kinase (EC 2.7.4.22). Genes: pyrH (X928_00260, A0A2K1PIC0)
  UMP + ATP = UDP + ADP [RHEA:24400]

Sub-pathway: CTP from UDP
Step 2 of 2: CTP synthase (glutamine hydrolyzing) (EC 6.3.4.2). Genes: pyrG (X928_01655, A0A2K1PGT3)
  UTP + L-glutamine + ATP + H2O = CTP + L-glutamate + ADP + phosphate + 2 H(+) [RHEA:26426]
  L-glutamine + H2O = L-glutamate + NH4(+) [RHEA:15889]
  UTP + NH4(+) + ATP = CTP + ADP + phosphate + 2 H(+) [RHEA:16597]

Pathway: CTP biosynthesis via de novo pathway (pyrimidine metabolism) in Petrotoga miotherma DSM 10691.
